A KEGG organism pathway
Organism: Ruficoccus sp. ZRK36 (Prokaryotes > Bacteria > Verrucomicrobiota > Ruficoccus)
Genes are placed on KEGG's reference pathway by orthology. The organism may not use every step.
Only part of this genome's gene assignments is listed here.

Reactions:
Acyl-carrier protein + Long-chain fatty acid <=> Long-chain acyl-[acyl-carrier protein]. ATP + Long-chain fatty acid + Acyl-carrier protein <=> AMP + Diphosphate + Long-chain acyl-[acyl-carrier protein] (R01406, EC 6.2.1.20). Catalysed by acyl-[acyl-carrier-protein]-phospholipid O-acyltransferase / long-chain-fatty-acid--[acyl-carrier-protein] ligase: K0V07_06295.

Name of this pathway: Fatty acid degradation - Ruficoccus sp. ZRK36
KEGG pathway rufi00071
Class: Metabolism > Lipid metabolism
